L-threonine biosynthesis in Antarctobacter heliothermus

Class: Amino-acid biosynthesis. Proteins placed by automatic annotation (unreviewed entries).

Sub-pathway: L-threonine from L-aspartate
Step 1 of 5: aspartate kinase (EC 2.7.2.4). Genes: ANTHELSMS3_04392 (A0A222E9W0)
  L-aspartate + ATP = 4-phospho-L-aspartate + ADP [RHEA:23776]
Step 2 of 5: aspartate-semialdehyde dehydrogenase (EC 1.2.1.11). Genes: asd (ANTHELSMS3_01430, A0A222E1M1)
  L-aspartate 4-semialdehyde + phosphate + NADP(+) = 4-phospho-L-aspartate + NADPH + H(+) [RHEA:24284]
Step 5 of 5: threonine synthase (EC 4.2.3.1). Genes: thrC (ANTHELSMS3_04422, A0A222E9Y8)
  O-phospho-L-homoserine + H2O = L-threonine + phosphate [RHEA:10840]

Not placed at a step:
Other members. Genes: hom (ANTHELSMS3_02631, A0A222E555)
